Organism: Pandoraea pneumonica. Proteins placed by automatic annotation (unreviewed entries).

Sub-pathway: pyridoxine 5'-phosphate from D-erythrose 4-phosphate
Step 3 of 5: phosphoserine transaminase (EC 2.6.1.52). Genes: serC (PPN31114_04762, A0A5E4YTF3)
  4-(phosphooxy)-L-threonine + 2-oxoglutarate = (R)-3-hydroxy-2-oxo-4-phosphooxybutanoate + L-glutamate [RHEA:16573]
  O-phospho-L-serine + 2-oxoglutarate = 3-phosphooxypyruvate + L-glutamate [RHEA:14329]
Step 4 of 5: 4-hydroxythreonine-4-phosphate dehydrogenase (EC 1.1.1.262). Genes: pdxA (PPN31114_03781, A0A5E4XAP6)
  4-(phosphooxy)-L-threonine + NAD(+) = 3-amino-2-oxopropyl phosphate + CO2 + NADH [RHEA:32275]
Step 5 of 5: pyridoxine 5'-phosphate synthase (EC 2.6.99.2). Genes: pdxJ (PPN31114_03549, A0A5E4WZB4)
  3-amino-2-oxopropyl phosphate + 1-deoxy-D-xylulose 5-phosphate = pyridoxine 5'-phosphate + phosphate + 2 H2O + H(+) [RHEA:15265]

Pathway: pyridoxine 5'-phosphate biosynthesis (cofactor biosynthesis) in Pandoraea pneumonica.
